Organism: Flavobacterium suncheonense GH29-5 = DSM 17707. Proteins placed by automatic annotation (unreviewed entries).

Member: enoyl-[acyl-carrier-protein] reductase (NADH) (EC 1.3.1.9); trans-2-enoyl-CoA reductase (NAD(+)) (EC 1.3.1.44). Genes: fabV (Q764_01205, A0A0A2MH44)
  a 2,3-saturated acyl-[ACP] + NAD(+) = a (2E)-enoyl-[ACP] + NADH + H(+) [RHEA:10240]
  a 2,3-saturated acyl-CoA + NAD(+) = a (2E)-enoyl-CoA + NADH + H(+) [RHEA:18177]
Member: beta-ketoacyl-[acyl-carrier-protein] synthase III (EC 2.3.1.180). Genes: fabH (Q764_02155, A0A0A2MFJ5), fabH (Q764_04305, A0A0A2MPT6)
  malonyl-[ACP] + acetyl-CoA + H(+) = 3-oxobutanoyl-[ACP] + CO2 + CoA [RHEA:12080]
Member: 3-oxoacyl-[acyl-carrier-protein] reductase (EC 1.1.1.100). Genes: Q764_05280 (A0A0A2MBF7)
  a (3R)-hydroxyacyl-[ACP] + NADP(+) = a 3-oxoacyl-[ACP] + NADPH + H(+) [RHEA:17397]
Member: beta-ketoacyl-[acyl-carrier-protein] synthase I (EC 2.3.1.41); beta-ketoacyl-[acyl-carrier-protein] synthase II (EC 2.3.1.179). Genes: Q764_01955 (A0A0A2MCD8)
  a fatty acyl-[ACP] + malonyl-[ACP] + H(+) = a 3-oxoacyl-[ACP] + holo-[ACP] + CO2 [RHEA:22836]
  (9Z)-hexadecenoyl-[ACP] + malonyl-[ACP] + H(+) = 3-oxo-(11Z)-octadecenoyl-[ACP] + holo-[ACP] + CO2 [RHEA:55040]
Other members. Genes: Q764_02160 (A0A0A2MCH2), acpP (Q764_05560, A0A0A2MDL8), acpP (Q764_01960, A0A0A2MFV5)

Pathway: fatty acid biosynthesis (lipid metabolism) in Flavobacterium suncheonense GH29-5 = DSM 17707.
